PHAs Metabolism in Halomonas huangheensis BJGMM B45
Subsystem of EMBL GEMs Halomonas huangheensis BJGMM B45, a genome-scale metabolic model of Halomonas huangheensis BJGMM B45. It holds 24 reactions and 2 genes.
The model file names no subsystems; reactions are grouped by the subsystem or pathway that their identifiers have in BiGG, VMH, KEGG or MetaCyc, so a group may be only a fragment of its pathway.

reaction | equation | compartment | EC | gene rule | PMID
3HAACOAT100: 3 Hydroxyacyl ACPCoA Transacylase | (R)-3-Hydroxydecanoyl-[acyl-carrier protein] + CoA ⇌ Acyl carrier protein + (R)-Hydroxydecanoyl-CoA | cytosol | - | - | -
3HAACOAT120: 3 Hydroxyacyl ACPCoA Transacylase | (R)-3-Hydroxydodecanoyl-[acyl-carrier protein] + CoA ⇌ Acyl carrier protein + (R)-3-Hydroxydodecanoyl-CoA | cytosol | - | - | -
3HAACOAT140: 3 Hydroxyacyl ACPCoA Transacylase | (R)-3-Hydroxytetradecanoyl-[acyl-carrier protein] + CoA ⇌ Acyl carrier protein + (R)-3-hydroxytetradecanoyl-coa | cytosol | - | - | -
3HAACOAT60: 3 Hydroxyacyl ACPCoA Transacylase | (R)-3-Hydroxyhexanoyl-[acyl-carrier protein] + CoA ⇌ Acyl carrier protein + (R)-Hydroxyhexanoyl-CoA | cytosol | - | - | -
3HAACOAT80: 3 Hydroxyacyl ACPCoA Transacylase | (R)-3-Hydroxyoctanoyl-[acyl-carrier protein] + CoA ⇌ Acyl carrier protein + (R)-Hydroxyoctanoyl-CoA | cytosol | - | - | -
PHAPC80 | (R)-Hydroxyoctanoyl-CoA + Medium-chain length Polyhydroxyalkanoate growing. → CoA + C8:0-Medium-chain length Polyhydroxyalkanoate. | cytosol | - | WP_021820335.1 | -
DPHAPC80 | CoA + C8:0-Medium-chain length Polyhydroxyalkanoate. → (R)-Hydroxyoctanoyl-CoA + Medium-chain length Polyhydroxyalkanoate growing. | cytosol | - | - | -
RHACOAR80: 3R  3 Hydroxyacyl CoANADP oxidoreductase | 3-Oxooctanoyl-CoA + H+ + NADPH ⇌ NADP+ + (R)-Hydroxyoctanoyl-CoA | cytosol | 1.1.1.36 | WP_021820798.1 | -
PHAPC100 | (R)-Hydroxydecanoyl-CoA + Medium-chain length Polyhydroxyalkanoate growing. → CoA + C10:0-Medium-chain length Polyhydroxyalkanoate. | cytosol | - | WP_021820335.1 | -
DPHAPC100 | CoA + C10:0-Medium-chain length Polyhydroxyalkanoate. → (R)-Hydroxydecanoyl-CoA + Medium-chain length Polyhydroxyalkanoate growing. | cytosol | - | - | -
RHACOAR100: 3R  3 Hydroxyacyl CoANADP oxidoreductase | 3-Oxodecanoyl-CoA + H+ + NADPH ⇌ NADP+ + (R)-Hydroxydecanoyl-CoA | cytosol | 1.1.1.36 | WP_021820798.1 | -
PHAPC120 | (R)-3-Hydroxydodecanoyl-CoA + Medium-chain length Polyhydroxyalkanoate growing. → CoA + C12:0-Medium-chain length Polyhydroxyalkanoate. | cytosol | - | WP_021820335.1 | -
DPHAPC120 | CoA + C12:0-Medium-chain length Polyhydroxyalkanoate. → (R)-3-Hydroxydodecanoyl-CoA + Medium-chain length Polyhydroxyalkanoate growing. | cytosol | - | - | -
RHACOAR120: R  Hydroxyacyl CoANADP oxidoreductase | 3-Oxododecanoyl-CoA + H+ + NADPH ⇌ NADP+ + (R)-3-Hydroxydodecanoyl-CoA | cytosol | - | WP_021820798.1 | -
PHAPC121 | (R)-Hydroxydodecanoyl-5-en-CoA + Medium-chain length Polyhydroxyalkanoate growing. → CoA + C12:1-Medium-chain length Polyhydroxyalkanoate. | cytosol | - | WP_021820335.1 | -
DPHAPC121 | CoA + C12:1-Medium-chain length Polyhydroxyalkanoate. → (R)-Hydroxydodecanoyl-5-en-CoA + Medium-chain length Polyhydroxyalkanoate growing. | cytosol | - | - | -
PHAPC140 | (R)-3-hydroxytetradecanoyl-coa + Medium-chain length Polyhydroxyalkanoate growing. → CoA + C14:0-Medium-chain length Polyhydroxyalkanoate. | cytosol | - | WP_021820335.1 | -
DPHAPC140 | CoA + C14:0-Medium-chain length Polyhydroxyalkanoate. → (R)-3-hydroxytetradecanoyl-coa + Medium-chain length Polyhydroxyalkanoate growing. | cytosol | - | - | -
RHACOAR140: 3R  3 Hydroxyacyl CoANADP oxidoreductase | 3-Oxotetradecanoyl-CoA + H+ + NADPH ⇌ NADP+ + (R)-3-hydroxytetradecanoyl-coa | cytosol | 1.1.1.36 | WP_021820798.1 | -
PHAPC141 | (R)-3-hydroxy-cis-myristol-7-eoyl-CoA + Medium-chain length Polyhydroxyalkanoate growing. → CoA + C14:1-Medium-chain length Polyhydroxyalkanoate. | cytosol | - | WP_021820335.1 | -
DPHAPC141 | CoA + C14:1-Medium-chain length Polyhydroxyalkanoate. → (R)-3-hydroxy-cis-myristol-7-eoyl-CoA + Medium-chain length Polyhydroxyalkanoate growing. | cytosol | - | - | -
PHAPC60 | (R)-Hydroxyhexanoyl-CoA + Medium-chain length Polyhydroxyalkanoate growing. → CoA + C6:0-Medium-chain length Polyhydroxyalkanoate | cytosol | - | WP_021820335.1 | -
DPHAPC60 | CoA + C6:0-Medium-chain length Polyhydroxyalkanoate → (R)-Hydroxyhexanoyl-CoA + Medium-chain length Polyhydroxyalkanoate growing. | cytosol | - | - | -
RHACOAR60: 3R  3 Hydroxyacyl CoANADP oxidoreductase | 3-Oxohexanoyl-CoA + H+ + NADPH ⇌ NADP+ + (R)-Hydroxyhexanoyl-CoA | cytosol | 1.1.1.36 | WP_021820798.1 | -

Genes: WP_021820335.1, WP_021820798.1